EMBL GEMs Halomonas chromatireducens AGD 8 3: TCA cycle
Organism: Halomonas chromatireducens AGD 8 3
3 reactions and 5 genes.
The model file names no subsystems; reactions are grouped by the subsystem or pathway that their identifiers have in BiGG, VMH, KEGG or MetaCyc, so a group may be only a fragment of its pathway.

- ATP + Bicarbonate + Pyruvate → ADP + H+ + Oxaloacetate + Phosphate in the cytosol. Pyruvate carboxylase (EC 6.4.1.1), encoded by WP_066446446.1 or WP_066449259.1.
- Nicotinamide adenine dinucleotide + Dihydrolipoamide → H+ + Nicotinamide adenine dinucleotide - reduced + Lipoamide in the cytosol. Pyruvate dehydrogenase (dihydrolipoamide dehydrogenase) reversible (EC 1.8.1.4), encoded by WP_066450548.1 or WP_083517733.1.
- 2-Oxoglutarate + H+ + Lipoamide ⇌ CO2 + S Succinyldihydrolipoamide in the cytosol. Oxoglutarate dehydrogenase (lipoamide) (EC 1.2.4.2), encoded by WP_066450556.1.